Organism: Glycine max
Source: MapMan bin assignment (MapMan store resource 533)

Component TUG1 (2):
TUBG1, TUBG2

Component GCP2 (3):
- glyma.20g051200
- LOC100791588 (gamma-tubulin complex component 2)
- LOC100795585 (gamma-tubulin complex component 2)

Component GCP3 (2):
LOC100811956, LOC100784710

Component GCP4 (3):
LOC100819794, glyma.14g175700, LOC100786441

Component GCP5 (2):
glyma.04g036400 LOC100782299

Component GCP6 (1):
- LOC100780017 (uncharacterized LOC100780017)

Regulatory component GCP-WD/NEDD1 (2):
LOC100814451 LOC100785510

MapMan bin: Cytoskeleton organisation > microtubular network > microtubule Tubulin heterodimer formation > gamma-Tubulin Ring Complex (gamma-TuRC)
Identifier: 20.1.2.1
Parent bin: Cytoskeleton organisation > microtubular network > microtubule Tubulin heterodimer formation
Child terms with annotated genes: Cytoskeleton organisation > microtubular network > microtubule Tubulin heterodimer formation > gamma-Tubulin Ring Complex (gamma-TuRC) > gamma tubulin component TUG1 (2); Cytoskeleton organisation > microtubular network > microtubule Tubulin heterodimer formation > gamma-Tubulin Ring Complex (gamma-TuRC) > component GCP2 (3); Cytoskeleton organisation > microtubular network > microtubule Tubulin heterodimer formation > gamma-Tubulin Ring Complex (gamma-TuRC) > component GCP3 (2); Cytoskeleton organisation > microtubular network > microtubule Tubulin heterodimer formation > gamma-Tubulin Ring Complex (gamma-TuRC) > component GCP4 (3); Cytoskeleton organisation > microtubular network > microtubule Tubulin heterodimer formation > gamma-Tubulin Ring Complex (gamma-TuRC) > component GCP5 (2); Cytoskeleton organisation > microtubular network > microtubule Tubulin heterodimer formation > gamma-Tubulin Ring Complex (gamma-TuRC) > component GCP6 (1); Cytoskeleton organisation > microtubular network > microtubule Tubulin heterodimer formation > gamma-Tubulin Ring Complex (gamma-TuRC) > regulatory component GCP-WD/NEDD1 (2)
